Anaplerotic Reactions in Pseudomonas nicosulfuronedens
Subsystem of Pseudomonas nicosulfuronedens S14 (Dengtongchu/Genome-metabolic-model), a genome-scale metabolic model of Pseudomonas nicosulfuronedens. It holds 7 reactions and 8 genes.
The model file names no subsystems; reactions are grouped by the subsystem or pathway that their identifiers have in BiGG, VMH, KEGG or MetaCyc, so a group may be only a fragment of its pathway.

1. Isocitrate lyase (ICL), EC 4.1.3.1
   Isocitrate => Glyoxylate + Succinate  (cytosol)
   Genes: NODE_4_length_586607_cov_42_502454_304

2. Malate synthase (MALS), EC 2.3.3.9
   Acetyl-CoA + Glyoxylate + H2O => CoA + H+ + L-Malate  (cytosol)
   Genes: NODE_2_length_738414_cov_42_341736_83

3. Malic enzyme (NADP) (ME2), EC 1.1.1.40
   L-Malate + NADP+ => CO2 + NADPH + Pyruvate  (cytosol)
   Genes: NODE_2_length_738414_cov_42_341736_111

4. Inorganic diphosphatase (PPA), EC 3.6.1.1
   H2O + Diphosphate => H+ + 2 Phosphate  (cytosol)
   Genes: NODE_15_length_83637_cov_43_660544_45 or NODE_1_length_875225_cov_42_562440_583 or NODE_2_length_738414_cov_42_341736_255

5. Inorganic triphosphatase (PPA2), EC 3.6.1.25
   H2O + Inorganic triphosphate => H+ + Phosphate + Diphosphate  (cytosol)
   Genes: NODE_2_length_738414_cov_42_341736_255

6. Phosphoenolpyruvate carboxylase (PPC), EC 4.1.1.31
   CO2 + H2O + Phosphoenolpyruvate => H+ + Oxaloacetate + Phosphate  (cytosol)
   Genes: NODE_6_length_421835_cov_42_250197_293

7. Phosphoenolpyruvate carboxykinase (PPCK), EC 4.1.1.49
   ATP + Oxaloacetate => ADP + CO2 + Phosphoenolpyruvate  (cytosol)
   Genes: NODE_3_length_709285_cov_42_703173_188